# Butanoate metabolism - Ilumatobacter coccineus
KEGG pathway aym00650
Organism: Ilumatobacter coccineus (Prokaryotes > Bacteria > Actinomycetota > Ilumatobacter)
Projected from a reference pathway through KEGG orthologs, so not all of it need apply to this organism.
Only part of this genome's gene assignments is listed here.
Class: Metabolism > Carbohydrate metabolism

GABA (gamma-Aminobutyrate) shunt (module M00027, partly present)
Step 1: L-Glutamate => 4-Aminobutanoate. Reaction R00261.
Step 2: 4-Aminobutanoate <=> Succinate semialdehyde. 4-Aminobutanoate + 2-Oxoglutarate <=> Succinate semialdehyde + L-Glutamate (R01648, EC 2.6.1.19). Catalysed by 4-aminobutyrate aminotransferase: gabT (YM304_02020).
Step 3: Succinate semialdehyde => Succinate. Succinate semialdehyde + NAD+ + H2O <=> Succinate + NADH + H+ (R00713, EC 1.2.1.16). Catalysed by succinate-semialdehyde dehydrogenase / glutarate-semialdehyde dehydrogenase: gabD (YM304_25600), gabD (YM304_35970). Alternatively: Succinate semialdehyde + NADP+ + H2O <=> Succinate + NADPH + H+ (R00714, EC 1.2.1.16, 1.2.1.79). Catalysed by succinate-semialdehyde dehydrogenase / glutarate-semialdehyde dehydrogenase: gabD.

Further reactions
Acetyl-CoA <=> Acetoacetyl-CoA. 2 Acetyl-CoA <=> CoA + Acetoacetyl-CoA (R00238, EC 2.3.1.9). Catalysed by acetyl-CoA C-acetyltransferase: YM304_01800, YM304_10530, YM304_12210, YM304_13480, YM304_15410, YM304_32270, YM304_37130.
(S)-3-Hydroxy-3-methylglutaryl-CoA => Acetoacetate + Acetyl-CoA. (S)-3-Hydroxy-3-methylglutaryl-CoA <=> Acetyl-CoA + Acetoacetate (R01360, EC 4.1.3.4). Catalysed by hydroxymethylglutaryl-CoA lyase: YM304_39560.
Acetoacetate => Acetoacetyl-CoA. ATP + Acetoacetate + CoA <=> AMP + Diphosphate + Acetoacetyl-CoA (R01357, EC 6.2.1.16). Catalysed by acetoacetyl-CoA synthetase: YM304_13080.
Succinate <=> Fumarate. Quinone + Succinate <=> Hydroquinone + Fumarate (R02164, EC 1.3.5.1). Catalysed by succinate dehydrogenase flavoprotein subunit: sdhA (YM304_07480); succinate dehydrogenase iron-sulfur subunit: sdhB (YM304_07490); succinate dehydrogenase cytochrome b subunit: sdhC (YM304_07470).
Pyruvate => (S)-2-Acetolactate. (S)-2-Acetolactate + CO2 <=> 2 Pyruvate (R00226, EC 2.2.1.6). Catalysed by acetolactate synthase I/II/III large subunit: ilvB (YM304_11430); acetolactate synthase I/III small subunit: ilvN (YM304_11440).
(R)-Acetoin <=> (R,R)-Butane-2,3-diol. (R,R)-Butane-2,3-diol + NAD+ <=> (R)-Acetoin + NADH + H+ (R02946, EC 1.1.1.4). Catalysed by (R,R)-butanediol dehydrogenase / meso-butanediol dehydrogenase / diacetyl reductase: YM304_08620.
Diacetyl => (R)-Acetoin. (R)-Acetoin + NAD+ <=> Diacetyl + NADH + H+ (R02855, EC 1.1.1.303). Catalysed by (R,R)-butanediol dehydrogenase / meso-butanediol dehydrogenase / diacetyl reductase: YM304_08620.
Diacetyl => (S)-Acetoin. Diacetyl + NADH + H+ <=> (S)-Acetoin + NAD+ (R09078, EC 1.1.1.304). Catalysed by meso-butanediol dehydrogenase / (S,S)-butanediol dehydrogenase / diacetyl reductase: YM304_24640.
(S)-Acetoin <=> (S,S)-Butane-2,3-diol. (S,S)-Butane-2,3-diol + NAD+ <=> (S)-Acetoin + NADH + H+ (R03707, EC 1.1.1.76). Catalysed by meso-butanediol dehydrogenase / (S,S)-butanediol dehydrogenase / diacetyl reductase: YM304_24640.
(S)-3-Hydroxybutanoyl-CoA <=> Acetoacetyl-CoA. (S)-3-Hydroxybutanoyl-CoA + NAD+ <=> Acetoacetyl-CoA + NADH + H+ (R01975, EC 1.1.1.35). Catalysed by 3-hydroxyacyl-CoA dehydrogenase: YM304_38840.
meso-2,3-Butanediol <=> (S)-Acetoin. meso-2,3-Butanediol + NAD+ <=> (S)-Acetoin + NADH + H+ (R10504, EC 1.1.1.-). Catalysed by (R,R)-butanediol dehydrogenase / meso-butanediol dehydrogenase / diacetyl reductase: YM304_08620.
meso-2,3-Butanediol <=> (R)-Acetoin. meso-2,3-Butanediol + NAD+ <=> (R)-Acetoin + NADH + H+ (R10505, EC 1.1.1.-). Catalysed by meso-butanediol dehydrogenase / (S,S)-butanediol dehydrogenase / diacetyl reductase: YM304_24640.
